A KEGG organism pathway
Organism: Chryseobacterium carnipullorum (Prokaryotes > Bacteria > Bacteroidota > Chryseobacterium)
Derived from the reference map by orthology, which does not show that the pathway is active here.

[Reactions]
  3-Oxo-OPC8-CoA => OPC6-CoA. OPC6-CoA + Acetyl-CoA <=> CoA + 3-Oxo-OPC8-CoA (R07891, EC 2.3.1.16). Catalysed by acetyl-CoA acyltransferase: EG346_20295.
  3-Oxo-OPC6-CoA => OPC4-CoA. OPC4-CoA + Acetyl-CoA <=> CoA + 3-Oxo-OPC6-CoA (R07895, EC 2.3.1.16). Catalysed by acetyl-CoA acyltransferase: EG346_20295.
  3-Oxo-OPC4-CoA => (+)-7-Isojasmonic acid CoA. (+)-7-Isojasmonic acid CoA + Acetyl-CoA <=> CoA + 3-Oxo-OPC4-CoA (R07899, EC 2.3.1.16). Catalysed by acetyl-CoA acyltransferase: EG346_20295.

The pathway described above: alpha-Linolenic acid metabolism - Chryseobacterium carnipullorum
KEGG pathway ccau00592
Class: Metabolism > Lipid metabolism
